# RNA biosynthesis > transcriptional regulation > transcription factor (TUB)

Organism: Marchantia polymorpha
Source: MapMan bin assignment (MapMan store resource 538)

Genes assigned to this bin (5):
mapoly0007s0208, mapoly0052s0040, mapoly0059s0102, mapoly0079s0049, mapoly0170s0003

Identifier: 15.5.21
Parent bin: RNA biosynthesis > transcriptional regulation
